# Cell cycle organisation > organellar DNA replication > genome stability maintenance > DNA translocase (RecG)

Organism: Pisum sativum
Source: MapMan bin assignment (PLAZA 5.0)

Genes assigned to this bin (2):
- Psat3g164880
- Psat6g043400

Identifier: 13.5.8.2
Parent bin: Cell cycle organisation > organellar DNA replication > genome stability maintenance
